Pathway: beta-Alanine metabolism - Sediminicola sp. YIK13
KEGG pathway syi00410
Organism: Sediminicola sp. YIK13 (Prokaryotes > Bacteria > Bacteroidota > Sediminicola)
Derived from the reference map by orthology, which does not show that the pathway is active here.
Class: Metabolism > Metabolism of other amino acids

Reactions:
beta-Alanine <=> 3-Oxopropanoate. beta-Alanine + 2-Oxoglutarate <=> 3-Oxopropanoate + L-Glutamate (R00908, EC 2.6.1.19). Catalysed by 4-aminobutyrate aminotransferase / (S)-3-amino-2-methylpropionate transaminase / 5-aminovalerate transaminase: SB49_14360.
beta-Alanine => Pantothenate. ATP + (R)-Pantoate + beta-Alanine <=> AMP + Diphosphate + Pantothenate (R02473, EC 6.3.2.1). Catalysed by pantoate--beta-alanine ligase: SB49_13300.
L-Aspartate => beta-Alanine. L-Aspartate <=> beta-Alanine + CO2 (R00489, EC 4.1.1.11). Catalysed by aspartate 1-decarboxylase: SB49_13295.
3-Ureidopropionate <=> beta-Alanine. 3-Ureidopropionate + H2O <=> beta-Alanine + CO2 + Ammonia (R00905, EC 3.5.1.6). Catalysed by beta-ureidopropionase / N-carbamoyl-L-amino-acid hydrolase: SB49_01765.
3-Aminopropanal => beta-Alanine. 3-Aminopropanal + NAD+ + H2O <=> beta-Alanine + NADH + H+ (R00904, EC 1.2.1.3). Catalysed by aldehyde dehydrogenase (NAD+): SB49_03440.
4-Aminobutyraldehyde => 4-Aminobutanoate. 4-Aminobutyraldehyde + NAD+ + H2O <=> 4-Aminobutanoate + NADH + H+ (R02549, EC 1.2.1.3). Catalysed by aldehyde dehydrogenase (NAD+): SB49_03440.
